Organism: Alectura lathami. Proteins placed by automatic annotation (unreviewed entries).

Member: glucosylceramidase (EC 3.2.1.45); galactosylceramidase (EC 3.2.1.46). Genes: Gba_1 (ALELAT_R00233, A0A7L0WUK3)
  cholesteryl 3-beta-D-glucoside + H2O = cholesterol + D-glucose [RHEA:11956]
  a beta-D-glucosyl-(1<->1')-N-acylsphing-4-enine + cholesterol = cholesteryl 3-beta-D-glucoside + an N-acylsphing-4-enine [RHEA:58264]
  a beta-D-glucosyl-(1<->1')-N-acylsphing-4-enine + H2O = an N-acylsphing-4-enine + D-glucose [RHEA:13269]
  beta-D-glucosyl-N-(9Z-octadecenoyl)-sphing-4E-enine + cholesterol = N-(9Z-octadecenoyl)-sphing-4-enine + cholesteryl 3-beta-D-glucoside [RHEA:58324]
  a beta-D-galactosyl-(1<->1')-N-acylsphing-4-enine + cholesterol = cholesteryl 3-beta-D-galactoside + an N-acylsphing-4-enine [RHEA:70235]
  a beta-D-galactosyl-(1<->1')-N-acylsphing-4-enine + H2O = D-galactose + an N-acylsphing-4-enine [RHEA:14297]
  1-(beta-D-galactosyl)-N-dodecanoylsphing-4-enine + cholesterol = cholesteryl 3-beta-D-galactoside + N-dodecanoylsphing-4-enine [RHEA:70255]
  a beta-D-xylosyl-(1<->1')-N-acylsphing-4-enine + cholesterol = cholesteryl 3-beta-D-xyloside + an N-acylsphing-4-enine [RHEA:70239]
  beta-D-glucosyl-N-octanoylsphing-4E-enine + cholesterol = N-octanoylsphing-4-enine + cholesteryl 3-beta-D-glucoside [RHEA:70303]
  beta-D-glucosyl-(1<->1')-N-(15Z-tetracosenoyl)-sphing-4-enine + cholesterol = N-(15Z-tetracosenoyl)-sphing-4-enine + cholesteryl 3-beta-D-glucoside [RHEA:70315]
  beta-D-glucosyl-N-dodecanoylsphing-4-enine + cholesterol = N-dodecanoylsphing-4-enine + cholesteryl 3-beta-D-glucoside [RHEA:70307]
  beta-D-xylosyl-(1<->1')-N-(9Z-octadecenoyl)-sphing-4-enine + cholesterol = cholesteryl 3-beta-D-xyloside + N-(9Z-octadecenoyl)-sphing-4-enine [RHEA:70251]
  beta-D-glucosyl-(1<->1)-N-octadecanoylsphing-4-enine + cholesterol = cholesteryl 3-beta-D-glucoside + N-octadecanoylsphing-4-enine [RHEA:70311]
Member: galactosylceramidase (EC 3.2.1.46); glucosylceramidase (EC 3.2.1.45). Genes: Gba_2 (ALELAT_R00236, A0A7L0WVS7)
  a beta-D-galactosyl-(1<->1')-N-acylsphing-4-enine + H2O = D-galactose + an N-acylsphing-4-enine [RHEA:14297]
  1-(beta-D-galactosyl)-N-dodecanoylsphing-4-enine + cholesterol = cholesteryl 3-beta-D-galactoside + N-dodecanoylsphing-4-enine [RHEA:70255]
  a beta-D-galactosyl-(1<->1')-N-acylsphing-4-enine + cholesterol = cholesteryl 3-beta-D-galactoside + an N-acylsphing-4-enine [RHEA:70235]
  beta-D-glucosyl-N-(9Z-octadecenoyl)-sphing-4E-enine + cholesterol = N-(9Z-octadecenoyl)-sphing-4-enine + cholesteryl 3-beta-D-glucoside [RHEA:58324]
  a beta-D-glucosyl-(1<->1')-N-acylsphing-4-enine + H2O = an N-acylsphing-4-enine + D-glucose [RHEA:13269]
  a beta-D-glucosyl-(1<->1')-N-acylsphing-4-enine + cholesterol = cholesteryl 3-beta-D-glucoside + an N-acylsphing-4-enine [RHEA:58264]
  cholesteryl 3-beta-D-glucoside + H2O = cholesterol + D-glucose [RHEA:11956]
  a beta-D-xylosyl-(1<->1')-N-acylsphing-4-enine + cholesterol = cholesteryl 3-beta-D-xyloside + an N-acylsphing-4-enine [RHEA:70239]
  beta-D-glucosyl-N-dodecanoylsphing-4-enine + cholesterol = N-dodecanoylsphing-4-enine + cholesteryl 3-beta-D-glucoside [RHEA:70307]
  beta-D-glucosyl-N-octanoylsphing-4E-enine + cholesterol = N-octanoylsphing-4-enine + cholesteryl 3-beta-D-glucoside [RHEA:70303]
  beta-D-glucosyl-(1<->1')-N-(15Z-tetracosenoyl)-sphing-4-enine + cholesterol = N-(15Z-tetracosenoyl)-sphing-4-enine + cholesteryl 3-beta-D-glucoside [RHEA:70315]
  beta-D-glucosyl-(1<->1)-N-octadecanoylsphing-4-enine + cholesterol = cholesteryl 3-beta-D-glucoside + N-octadecanoylsphing-4-enine [RHEA:70311]
  beta-D-xylosyl-(1<->1')-N-(9Z-octadecenoyl)-sphing-4-enine + cholesterol = cholesteryl 3-beta-D-xyloside + N-(9Z-octadecenoyl)-sphing-4-enine [RHEA:70251]
Member: adrenodoxin-NADP(+) reductase (EC 1.18.1.6). Genes: Fdxr (ALELAT_R09007, A0A7L0WLV3)
  2 reduced [adrenodoxin] + NADP(+) + H(+) = 2 oxidized [adrenodoxin] + NADPH [RHEA:42312]
Member: galactosylceramidase (EC 3.2.1.46); glucosylceramidase (EC 3.2.1.45). Genes: Gba_0 (ALELAT_R00232, A0A7L0WUS5)
  beta-D-glucosyl-N-(9Z-octadecenoyl)-sphing-4E-enine + cholesterol = N-(9Z-octadecenoyl)-sphing-4-enine + cholesteryl 3-beta-D-glucoside [RHEA:58324]
  a beta-D-galactosyl-(1<->1')-N-acylsphing-4-enine + cholesterol = cholesteryl 3-beta-D-galactoside + an N-acylsphing-4-enine [RHEA:70235]
  1-(beta-D-galactosyl)-N-dodecanoylsphing-4-enine + cholesterol = cholesteryl 3-beta-D-galactoside + N-dodecanoylsphing-4-enine [RHEA:70255]
  cholesteryl 3-beta-D-glucoside + H2O = cholesterol + D-glucose [RHEA:11956]
  a beta-D-glucosyl-(1<->1')-N-acylsphing-4-enine + cholesterol = cholesteryl 3-beta-D-glucoside + an N-acylsphing-4-enine [RHEA:58264]
  a beta-D-galactosyl-(1<->1')-N-acylsphing-4-enine + H2O = D-galactose + an N-acylsphing-4-enine [RHEA:14297]
  a beta-D-glucosyl-(1<->1')-N-acylsphing-4-enine + H2O = an N-acylsphing-4-enine + D-glucose [RHEA:13269]
  beta-D-xylosyl-(1<->1')-N-(9Z-octadecenoyl)-sphing-4-enine + cholesterol = cholesteryl 3-beta-D-xyloside + N-(9Z-octadecenoyl)-sphing-4-enine [RHEA:70251]
  beta-D-glucosyl-(1<->1)-N-octadecanoylsphing-4-enine + cholesterol = cholesteryl 3-beta-D-glucoside + N-octadecanoylsphing-4-enine [RHEA:70311]
  a beta-D-xylosyl-(1<->1')-N-acylsphing-4-enine + cholesterol = cholesteryl 3-beta-D-xyloside + an N-acylsphing-4-enine [RHEA:70239]
  beta-D-glucosyl-N-octanoylsphing-4E-enine + cholesterol = N-octanoylsphing-4-enine + cholesteryl 3-beta-D-glucoside [RHEA:70303]
  beta-D-glucosyl-(1<->1')-N-(15Z-tetracosenoyl)-sphing-4-enine + cholesterol = N-(15Z-tetracosenoyl)-sphing-4-enine + cholesteryl 3-beta-D-glucoside [RHEA:70315]
  beta-D-glucosyl-N-dodecanoylsphing-4-enine + cholesterol = N-dodecanoylsphing-4-enine + cholesteryl 3-beta-D-glucoside [RHEA:70307]
Member: galactosylceramidase (EC 3.2.1.46); glucosylceramidase (EC 3.2.1.45). Genes: Gba_3 (ALELAT_R15047, A0A7L0WVR5)
  1-(beta-D-galactosyl)-N-dodecanoylsphing-4-enine + cholesterol = cholesteryl 3-beta-D-galactoside + N-dodecanoylsphing-4-enine [RHEA:70255]
  a beta-D-galactosyl-(1<->1')-N-acylsphing-4-enine + cholesterol = cholesteryl 3-beta-D-galactoside + an N-acylsphing-4-enine [RHEA:70235]
  beta-D-glucosyl-N-(9Z-octadecenoyl)-sphing-4E-enine + cholesterol = N-(9Z-octadecenoyl)-sphing-4-enine + cholesteryl 3-beta-D-glucoside [RHEA:58324]
  a beta-D-galactosyl-(1<->1')-N-acylsphing-4-enine + H2O = D-galactose + an N-acylsphing-4-enine [RHEA:14297]
  a beta-D-glucosyl-(1<->1')-N-acylsphing-4-enine + H2O = an N-acylsphing-4-enine + D-glucose [RHEA:13269]
  cholesteryl 3-beta-D-glucoside + H2O = cholesterol + D-glucose [RHEA:11956]
  a beta-D-glucosyl-(1<->1')-N-acylsphing-4-enine + cholesterol = cholesteryl 3-beta-D-glucoside + an N-acylsphing-4-enine [RHEA:58264]
  beta-D-xylosyl-(1<->1')-N-(9Z-octadecenoyl)-sphing-4-enine + cholesterol = cholesteryl 3-beta-D-xyloside + N-(9Z-octadecenoyl)-sphing-4-enine [RHEA:70251]
  beta-D-glucosyl-(1<->1)-N-octadecanoylsphing-4-enine + cholesterol = cholesteryl 3-beta-D-glucoside + N-octadecanoylsphing-4-enine [RHEA:70311]
  beta-D-glucosyl-N-octanoylsphing-4E-enine + cholesterol = N-octanoylsphing-4-enine + cholesteryl 3-beta-D-glucoside [RHEA:70303]
  beta-D-glucosyl-(1<->1')-N-(15Z-tetracosenoyl)-sphing-4-enine + cholesterol = N-(15Z-tetracosenoyl)-sphing-4-enine + cholesteryl 3-beta-D-glucoside [RHEA:70315]
  beta-D-glucosyl-N-dodecanoylsphing-4-enine + cholesterol = N-dodecanoylsphing-4-enine + cholesteryl 3-beta-D-glucoside [RHEA:70307]
  a beta-D-xylosyl-(1<->1')-N-acylsphing-4-enine + cholesterol = cholesteryl 3-beta-D-xyloside + an N-acylsphing-4-enine [RHEA:70239]
Other members. Genes: Star (ALELAT_R01224, A0A7L0WIW3)

Pathway: cholesterol metabolism (steroid metabolism) in Alectura lathami.
